Organism: Sphingomonas hengshuiensis. Proteins placed by automatic annotation (unreviewed entries).

Sub-pathway: dimethylallyl diphosphate from (2E)-4-hydroxy-3-methylbutenyl diphosphate
Step 1 of 1: 4-hydroxy-3-methylbut-2-enyl diphosphate reductase (EC 1.17.7.4). Genes: ispH (TS85_02525, A0A7U5CUQ9)
  isopentenyl diphosphate + 2 oxidized [2Fe-2S]-[ferredoxin] + H2O = (2E)-4-hydroxy-3-methylbut-2-enyl diphosphate + 2 reduced [2Fe-2S]-[ferredoxin] + 2 H(+) [RHEA:24488]
  dimethylallyl diphosphate + 2 oxidized [2Fe-2S]-[ferredoxin] + H2O = (2E)-4-hydroxy-3-methylbut-2-enyl diphosphate + 2 reduced [2Fe-2S]-[ferredoxin] + 2 H(+) [RHEA:24825]
Step 1 of 1: 4-hydroxy-3-methylbut-2-enyl diphosphate reductase (EC 1.17.7.4). Genes: ispH (TS85_22855, A0A7U5CVC3)
  dimethylallyl diphosphate + 2 oxidized [2Fe-2S]-[ferredoxin] + H2O = (2E)-4-hydroxy-3-methylbut-2-enyl diphosphate + 2 reduced [2Fe-2S]-[ferredoxin] + 2 H(+) [RHEA:24825]
  isopentenyl diphosphate + 2 oxidized [2Fe-2S]-[ferredoxin] + H2O = (2E)-4-hydroxy-3-methylbut-2-enyl diphosphate + 2 reduced [2Fe-2S]-[ferredoxin] + 2 H(+) [RHEA:24488]

Pathway: dimethylallyl diphosphate biosynthesis (isoprenoid biosynthesis) in Sphingomonas hengshuiensis.
